NPHP1 deletion syndrome
Organism: Mus musculus. WikiPathways WP5399.
This pathway was inferred from Homo sapiens pathway WP5399.gpml (WP5399_r134656) with a 100.0% conversion rate.
Classified as: kidney cell; disease of mental health; nephronophthisis 3; nephronophthisis; ciliopathy; disease pathway; kidney disease

Mutations or loss of NPHP1 cause nephronophthisis (NPHP), a rare genetic disorder. Due to the involvement of NPHP1 in ciliary function and cellular orientation in kidney, the main symptoms of the disorder are found in kidney development and function.  Howevre, as in many ciliopathies, neuronal functions are also affected, causing psychiatric disorders.

How the pathway is wired (the order is not curated; it follows the arrows of the diagram):
1. Ptk2b => Ptk2b (stimulated by Nphp1; PMID 11493697)
2. Ptk2b stimulates (Mapk1, Mapk3) (PMID 11493697)
3. Nphp1 binds Invs (PMID 12872123)
4. Nphp1 binds Bcar1:Flnb:Flna:Ptk2b:Flnc complex (PMID 11493697, 10739664)
5. Nphp1 binds Rpgrip1l:Nphp4:NPHP transition zone complex:Nphp1 complex
6. Invs -> Primary cilia of renal tubular cells (PMID 12872123)
7. Bcar1:Flnb:Flna:Ptk2b:Flnc complex -> Establish cell polarity

Members (11): Mapk1, Rpgrip1l, Bcar1, Mapk3, Nphp4, Flnb, Flna, Invs, Ptk2b, Flnc, Nphp1

Notes on components:
- Bcar1: CAS, CAS1, CASS1, CRKAS, P130Cas
- NPHP transition zone complex: Complex portal
References:
- Benzing T et al. (2001) Nephrocystin interacts with Pyk2, p130(Cas), and tensin and triggers phosphorylation of Pyk2. Proc Natl Acad Sci U S A. PMID 11493697
- Donaldson JC et al. (2000) Crk-associated substrate p130(Cas) interacts with nephrocystin and both proteins localize to cell-cell contacts of polarized epithelial cells. Exp Cell Res. PMID 10739664
- Otto EA et al. (2003) Mutations in INVS encoding inversin cause nephronophthisis type 2, linking renal cystic disease to the function of primary cilia and left-right axis determination. Nat Genet. PMID 12872123